Organism: Candidatus Methylospira mobilis. Proteins placed by automatic annotation (unreviewed entries).

Sub-pathway: CMP-3-deoxy-D-manno-octulosonate from 3-deoxy-D-manno-octulosonate and CTP
Step 1 of 1: 3-deoxy-manno-octulosonate cytidylyltransferase (EC 2.7.7.38). Genes: kdsB (F6R98_07705, A0A5Q0BK16)
  3-deoxy-alpha-D-manno-oct-2-ulosonate + CTP = CMP-3-deoxy-beta-D-manno-octulosonate + diphosphate [RHEA:23448]

Pathway: CMP-3-deoxy-D-manno-octulosonate biosynthesis (nucleotide-sugar biosynthesis) in Candidatus Methylospira mobilis.
